Gluconeogenesis in Bergeyella cardium HPQL

Genome GCF_009914665.1 (Bacteroidota); 2 of 6 orthologous groups present.

- PckA, Phosphoenolpyruvate carboxykinase, ATP-dependent (COG1866; EC 4.1.1.49): DBX24_RS03810 (WP_120488300.1, 533 aa)
- Fbp, Fructose-1,6-bisphosphatase (COG0158; EC 3.1.3.11): DBX24_RS06070 (WP_120489505.1, 338 aa)
Not found in this genome: PpsA (COG0574), PckG (COG1274), FbpC (COG3855), SuhB (COG0483)
